A KEGG organism pathway
Organism: Halomonas qinghailakensis (Prokaryotes > Bacteria > other Gammaproteobacteria > Halomonas)
The steps and any description are KEGG's general ones. This genome's genes are matched to them by orthology.
Only part of this genome's gene assignments is listed here.

## Reactions
  Succinate + Quinone => Fumarate + Hydroquinone. Quinone + Succinate <=> Hydroquinone + Fumarate (R02164, EC 1.3.5.1). Catalysed by succinate dehydrogenase flavoprotein subunit: sdhA (M0220_02785); succinate dehydrogenase cytochrome b subunit: sdhC (M0220_02795); succinate dehydrogenase membrane anchor subunit: sdhD (M0220_02790).

## Other genes on the map
  ccoN (M0220_11090): cytochrome c oxidase cbb3-type subunit I [K00404; EC 7.1.1.9]
  ccoO (M0220_11085): cytochrome c oxidase cbb3-type subunit II [K00405]
  ccoP (M0220_11075): cytochrome c oxidase cbb3-type subunit III [K00406]
  petA (M0220_14780): ubiquinol-cytochrome c reductase iron-sulfur subunit [K00411; EC 7.1.1.8]
  cydB (M0220_09465): cytochrome bd ubiquinol oxidase subunit II [K00426; EC 7.1.1.7]
  cydB (M0220_16610): cytochrome bd ubiquinol oxidase subunit II [K00426; EC 7.1.1.7]
  ppk1 (M0220_04900): polyphosphate kinase [K00937; EC 2.7.4.1]
  atpB (M0220_07810): F-type H+-transporting ATPase subunit a [K02108]
  M0220_07820: F0F1 ATP synthase subunit B [K02109]
  atpE (M0220_07815): F-type H+-transporting ATPase subunit c [K02110]
  atpA (M0220_07830): F-type H+/Na+-transporting ATPase subunit alpha [K02111; EC 7.1.2.2, 7.2.2.1]
  atpD (M0220_07840): F-type H+/Na+-transporting ATPase subunit beta [K02112; EC 7.1.2.2, 7.2.2.1]
  M0220_07825: F0F1 ATP synthase subunit delta [K02113]
  M0220_07845: F0F1 ATP synthase subunit epsilon [K02114]
  atpG (M0220_07835): F-type H+-transporting ATPase subunit gamma [K02115]
  cyoE (M0220_03275): heme o synthase [K02257; EC 2.5.1.141]
  M0220_17000: cytochrome c oxidase assembly protein [K02258]
  ctaD (M0220_17005): cytochrome c oxidase subunit I [K02274; EC 7.1.1.9]
  coxB (M0220_01140): cytochrome c oxidase subunit II [K02275; EC 7.1.1.9]
  coxB (M0220_17010): cytochrome c oxidase subunit II [K02275; EC 7.1.1.9]
  M0220_16995: cytochrome c oxidase subunit 3 [K02276; EC 7.1.1.9]
  ctaD (M0220_01135): cytochrome c oxidase subunit I+III [K15408; EC 7.1.1.9]
  ppk2 (M0220_07940): polyphosphate kinase [K22468; EC 2.7.4.34]

This pathway is Oxidative phosphorylation - Halomonas qinghailakensis.
KEGG pathway hqn00190
Class: Metabolism > Energy metabolism

## Modules complete in this genome
  Cytochrome c oxidase, cbb3-type (M00156)
  Succinate dehydrogenase, prokaryotes (M00149)
  Cytochrome bc1 complex respiratory unit (M00151)
  Cytochrome c oxidase, prokaryotes (M00155)
  F-type ATPase, prokaryotes and chloroplasts (M00157)
